Organism: Lactonifactor longoviformis DSM 17459. Proteins placed by automatic annotation (unreviewed entries).

Member: thymidylate synthase (EC 2.1.1.45). Genes: thyA (SAMN02745158_00728, A0A1M4U4G1)
  dUMP + (6R)-5,10-methylene-5,6,7,8-tetrahydrofolate = 7,8-dihydrofolate + dTMP [RHEA:12104]

Pathway: dTTP biosynthesis (pyrimidine metabolism) in Lactonifactor longoviformis DSM 17459.
